A KEGG organism pathway
Organism: Neisseria meningitidis M01-240355 (serogroup B) (Prokaryotes > Bacteria > Betaproteobacteria > Neisseria)
Projected from a reference pathway through KEGG orthologs, so not all of it need apply to this organism.

## Interactions and regulation (reference wiring, genes placed by orthology)
- Key: -> activation, -| inhibition, => induced expression, =| repressed expression, --- binding, -+- dissociation, ..> indirect effect, -/- lost interaction, ... state change.
- Nitrate/Nitrite is linked to NMBM01240355_1168 [narX] (relation type not given)
- NMBM01240355_1168 [narX] -> NMBM01240355_1169 [narL] (phosphorylation)
- glnD -> NMBM01240355_1924 [glnB]
- Nitrogen is linked to NMBM01240355_0111 [ntrY] (relation type not given)
- NMBM01240355_0111 [ntrY] -> NMBM01240355_0112 [ntrX] (phosphorylation)

## Genes
- NMBM01240355_0530: protease Do [K04771; EC 3.4.21.107]
- dnaA (NMBM01240355_1830): chromosomal replication initiator protein DnaA [K02313]
- NMBM01240355_1168: sensor histidine kinase [K07673; EC 2.7.13.3]
- NMBM01240355_1169: DNA-binding response regulator, LuxR family [K07684]
- glnD (NMBM01240355_1130): protein-P-II uridylyltransferase [K00990; EC 2.7.7.59]
- NMBM01240355_1924: nitrogen regulatory protein P-II [K04751]
- glnA (NMBM01240355_0369): glutamine synthetase, type I [K01915; EC 6.3.1.2]
- NMBM01240355_0111: sensor histidine kinase [K13598; EC 2.7.13.3]
- NMBM01240355_0112: DNA-binding response regulator, Fis family [K13599]
- NMBM01240355_0018: fimbrial protein [K02650]
- NMBM01240355_0020: fimbrial protein [K02650]
- NMBM01240355_0022: fimbrial protein MS11-D3A precursor [K02650]
- NMBM01240355_0023: fimbrial protein MS11-D3A precursor [K02650]
- NMBM01240355_0024: fimbrial protein MS11-D3A precursor [K02650]
- NMBM01240355_0026: fimbrial protein MS11-D1 precursor [K02650]
- NMBM01240355_0028: fimbrial protein MS11-D1 precursor [K02650]
- petA (NMBM01240355_1988): ubiquinol-cytochrome c reductase, iron-sulfur subunit [K00411; EC 7.1.1.8]
- NMBM01240355_1987: ubiquinol-cytochrome-c reductase, cytochrome b [K00412]
- NMBM01240355_1986: cytochrome C1 family protein [K00413]
- ccoN (NMBM01240355_1647): cytochrome c oxidase, cbb3-type, subunit I [K00404; EC 7.1.1.9]
- ccoO (NMBM01240355_1646): cytochrome c oxidase, cbb3-type, subunit II [K00405]
- NMBM01240355_1660: putative type I secretion outer membrane protein, TolC family [K12340]
- NMBM01240355_0073: capsule polysaccharide export outer membrane protein CtrA [K01991]
- NMBM01240355_1209: protein-tyrosine-phosphatase, low molecular weight [K25307; EC 3.1.3.48]

## Compounds on the reference map, across all species
Oxygen; Orthophosphate; L-Glutamate; D-Glucose; Manganese; Oxaloacetate; Zinc cation; Succinate; L-Aspartate; L-Glutamine; Copper; Nitrite; D-Glucose 6-phosphate; Fumarate; (S)-Malate; Citrate; Acetoacetate; CO; Potassium cation; Nitrate; Hydrogen; Nickel; Magnesium cation; Ubiquinone; Nitric oxide; L-Noradrenaline; Nitrogen; L-Adrenaline; Menaquinone; L-Fucose; Trimethylamine N-oxide; Bacitracin; Tetrathionate; (3R)-3-Hydroxydodecanoyl-[acyl-carrier protein]; 2-Demethylmenaquinone; Fe-enterobactin; Vancomycin; Lead; Polymyxin B; N-(3-(S)-Hydroxybutyryl)homoserine lactone; 3-Hydroxy-palmitic acid methyl ester; Ramoplanin A2; Colistin sulfate; Fe3+; AI-2; 3',5'-Cyclic diGMP; CAI-1; 12-Methyltetradecanoic acid; cis-11-Methyl-2-dodecenoic acid; AIP-1; CSP; AIP-2; AIP-3; AIP-4; AgrD1 peptide

This pathway is Two-component system - Neisseria meningitidis M01-240355 (serogroup B).
KEGG pathway nms02020
Class: Environmental Information Processing > Signal transduction

Two-component signal transduction systems enable bacteria to sense, respond, and adapt to changes in their environment or in their intracellular state. Each two-component system consists of a sensor protein-histidine kinase (HK) and a response regulator (RR). In the prototypical two-component pathway, the sensor HK phosphorylates its own conserved His residue in response to a signal(s) in the environment. Subsequently, the phosphoryl group of HK is transferred onto a specific Asp residue on the RR. The activated RR can then effect changes in cellular physiology, often by regulating gene expression. Two-component pathways thus often enable cells to sense and respond to stimuli by inducing changes in transcription.

## Related pathways
- Oxidative phosphorylation; Peptidoglycan biosynthesis; Nitrogen metabolism; Flagellar assembly; Bacterial secretion system
